Organism: Colletotrichum tanaceti. Proteins placed by automatic annotation (unreviewed entries).

Sub-pathway: 4-aminobenzoate from chorismate
Step 1 of 2: aminodeoxychorismate synthase (EC 2.6.1.85). Genes: ABZ1 (CTA1_5396, A0A4V6DHM5)
  chorismate + L-glutamine = 4-amino-4-deoxychorismate + L-glutamate [RHEA:11672]

Sub-pathway: 7,8-dihydrofolate from 2-amino-4-hydroxy-6-hydroxymethyl-7,8-dihydropteridine diphosphate and 4-aminobenzoate
Step 1 of 2: dihydropteroate synthase (EC 2.5.1.15); 2-amino-4-hydroxy-6-hydroxymethyldihydropteridine diphosphokinase (EC 2.7.6.3); dihydroneopterin aldolase (EC 4.1.2.25). Genes: fol1 (CTA1_4119, A0A4V6DG47)
  (7,8-dihydropterin-6-yl)methyl diphosphate + 4-aminobenzoate = 7,8-dihydropteroate + diphosphate [RHEA:19949]
  6-hydroxymethyl-7,8-dihydropterin + ATP = (7,8-dihydropterin-6-yl)methyl diphosphate + AMP + H(+) [RHEA:11412]
  7,8-dihydroneopterin = 6-hydroxymethyl-7,8-dihydropterin + glycolaldehyde [RHEA:10540]

Not placed at a step:
Other members. Genes: CTA1_2708 (A0A4U6XGH8)

Pathway: tetrahydrofolate biosynthesis (cofactor biosynthesis) in Colletotrichum tanaceti.
